Organism: Beta vulgaris subsp. vulgaris
Source: MapMan bin assignment (MapMan store resource 534)

Genes assigned to this bin (2):
- bv1_000200_iemq
- bv7_168930_aepg

MapMan bin: Solute transport > channels > fluoride anion export channel (FEX)
Identifier: 24.3.16
Parent bin: Solute transport > channels
